A KEGG organism pathway
Organism: Rummeliibacillus stabekisii (Prokaryotes > Bacteria > Bacilli > Rummeliibacillus)
Genes are placed on KEGG's reference pathway by orthology. The organism may not use every step.
Only part of this genome's gene assignments is listed here.

Reactions:
Catechol => 2-Hydroxymuconate semialdehyde. Catechol + Oxygen <=> 2-Hydroxymuconate semialdehyde (R00816, EC 1.13.11.2). Catalysed by catechol 2,3-dioxygenase: ATY39_13315.
2-Hydroxymuconate <=> gamma-Oxalocrotonate (R03966, EC 5.3.2.6). Catalysed by 4-oxalocrotonate tautomerase: ATY39_16605.
3-Oxoadipyl-CoA => Succinyl-CoA + Acetyl-CoA. Succinyl-CoA + Acetyl-CoA <=> CoA + 3-Oxoadipyl-CoA (R00829, EC 2.3.1.16). Catalysed by acetyl-CoA acyltransferase: ATY39_10005.
3-Hydroxypimeloyl-CoA => 3-Oxopimeloyl-CoA. 3-Hydroxypimeloyl-CoA + NAD+ <=> 3-Oxopimeloyl-CoA + NADH + H+ (R05305, EC 1.1.1.35). Catalysed by 3-hydroxyacyl-CoA dehydrogenase: ATY39_10010.
3-Oxopimeloyl-CoA => Glutaryl-CoA. 3-Oxopimeloyl-CoA + CoA <=> Glutaryl-CoA + Acetyl-CoA (R05586, EC 2.3.1.16). Catalysed by acetyl-CoA acyltransferase: ATY39_10005.
Crotonoyl-CoA => (S)-3-Hydroxybutanoyl-CoA. (S)-3-Hydroxybutanoyl-CoA <=> Crotonoyl-CoA + H2O (R03026, EC 4.2.1.17). Catalysed by enoyl-CoA hydratase: ATY39_01205.
(S)-3-Hydroxybutanoyl-CoA => Acetoacetyl-CoA. (S)-3-Hydroxybutanoyl-CoA + NADP+ <=> Acetoacetyl-CoA + NADPH + H+ (R01976, EC 1.1.1.157). Catalysed by 3-hydroxybutyryl-CoA dehydrogenase: ATY39_01220, ATY39_16710.
Acetoacetyl-CoA => Acetyl-CoA. 2 Acetyl-CoA <=> CoA + Acetoacetyl-CoA (R00238, EC 2.3.1.16, 2.3.1.9). Catalysed by acetyl-CoA C-acetyltransferase: ATY39_16705; acetyl-CoA acyltransferase: ATY39_10005.
3-Sulfocatechol => 2-Hydroxymuconate. 3-Sulfocatechol + Oxygen + H2O <=> 2-Hydroxymuconate + Sulfite (R07795, EC 1.13.11.2). Catalysed by catechol 2,3-dioxygenase: ATY39_13315.

This pathway is Benzoate degradation - Rummeliibacillus stabekisii.
KEGG pathway rst00362
Class: Metabolism > Xenobiotics biodegradation and metabolism
